Reactions with no subsystem in unclassified Clostridiales 2 (metagenomic species pangenome msp_0302) (part 2 of 2)
Subsystem of Gut microbiome atlas model msp_0302, a genome-scale metabolic model of unclassified Clostridiales 2 (metagenomic species pangenome msp_0302). It holds 343 reactions.

164. murein D,D-endopeptidase (murein5px4p) (periplasm)
   H2O + two disacharide linked murein units, pentapeptide crosslinked tetrapeptide (A2pm->D-ala) (middle of chain) <=> two linked disacharide pentapeptide and tetrapeptide murein units (uncrosslinked, middle of chain)  (cytosol)

165. ATP:5-dehydro-2-deoxy-D-gluconate 6-phosphotransferase, EC 2.7.1.92
   ATP + DKH <=> ADP + DKHP  (cytosol)

166. L-serine:NADP+ 3-oxidoreductase, EC 1.1.1.276
   NADPH + H+ + 2-Aminomalonate semialdehyde => NADP + L-Serine  (cytosol)

167. 5'-ribonucleotide phosphohydrolase, EC 3.1.3.5
   H2O + 5'-Ribonucleotide => Phosphate + H+ + Ribonucleoside  (cytosol)

168. FACOAL140(ISO), EC 6.2.1.3
   ATP + CoA + H+ + fa1 => PPi + AMP + fa1coa  (cytosol)

169. FACOAL150(anteiso), EC 6.2.1.3
   ATP + CoA + H+ + fa4 => PPi + AMP + fa4coa  (cytosol)

170. FACOAL150(ISO), EC 6.2.1.3
   ATP + CoA + H+ + fa3 => PPi + AMP + fa3coa  (cytosol)

171. FACOAL160(ISO), EC 6.2.1.3
   ATP + CoA + H+ + fa6 => PPi + AMP + fa6coa  (cytosol)

172. FACOAL170(anteiso), EC 6.2.1.3
   ATP + CoA + H+ + fa12 => PPi + AMP + fa12coa  (cytosol)

173. FACOAL170(ISO), EC 6.2.1.3
   ATP + CoA + H+ + fa11 => PPi + AMP + fa11coa  (cytosol)

174. cysteine synthase (Thiosulfate), EC 4.2.99.8, 2.5.1.47, 2.5.1.49
   H2S2O3 + O-Acetyl-L-serine + trdrd => Acetate + Sulfite + L-Cysteine + trdox  (cytosol)

175. O-Acetylhomoserine succinate-lyase (adding cysteine), EC 2.5.1.48
   Selenocysteine + O-Acetylhomoserine <=> Acetate + H+ + Selenocystathionine  (cytosol)

176. Acetate:citrate-(pro-3S)-lyase(thiol-form) ligase (AMP-forming), EC 6.2.1.22
   ATP + Acetate + H+ + Citrate (pro-3S)-lyase (thiol form) <=> PPi + AMP + Citrate (pro-3S)-lyase (acetyl form)  (cytosol)

177. Selenocystathionine Lysteine-lyase (deaminating), EC 4.4.1.1
   H2O + Selenocystathionine <=> NH3 + 2-Oxobutyrate + Selenocysteine  (cytosol)

178. O-Succinyl-L-homoserine succinate-lyase (adding cysteine), EC 2.5.1.48, 4.2.99.9
   Succinate + Cystathionine <=> L-Cysteine + O-Succinyl-L-homoserine  (cytosol)

179. Chloride:hydrogen-peroxide oxidoreductase, EC 1.11.1.10
   H2O2 + 2 Cl- + 2 RH <=> 2 H2O + 2 RCl  (cytosol)

180. rxn05778, EC 1.4.1.1, 1.4.1.2, 1.4.1.3, 1.4.1.4, 1.4.1.5, 1.4.1.7, 1.4.1.8, 1.4.1.9, 1.4.1.10, 1.4.1.12, 1.4.1.15, 1.4.1.19, 1.4.1.20
   NADH + NH3 + 2-Oxo acid => H2O + NAD + alpha-Amino acid  (cytosol)

181. rxn05779, EC 1.4.1.1, 1.4.1.2, 1.4.1.3, 1.4.1.4, 1.4.1.5, 1.4.1.7, 1.4.1.8, 1.4.1.9, 1.4.1.10, 1.4.1.12, 1.4.1.15, 1.4.1.19, 1.4.1.20
   NADPH + NH3 + 2-Oxo acid => H2O + NADP + alpha-Amino acid  (cytosol)

182. Acyl phosphate phosphohydrolase, EC 3.6.1.7
   H2O + Acyl phosphate => Phosphate + Carboxylic acid + 2 H+  (cytosol)

183. Secondary_alcohol:NAD+ oxidoreductase, EC 1.1.1.1
   NADH + H+ + Ketone => NAD + Secondary alcohol  (cytosol)

184. Dethiobiotin:sulfur sulfurtransferase, EC 2.8.1.6
   2 S-Adenosyl-L-methionine + S + Dethiobiotin => 2 L-Methionine + BIOT + 2 5'-Deoxyadenosine  (cytosol)

185. Formate acetyltransferase-glycine, EC 1.97.1.4
   S-Adenosyl-L-methionine + Dihydroflavodoxin + [Formate C-acetyltransferase]-glycine <=> L-Methionine + 5'-Deoxyadenosine + Flavodoxin semiquinone + [Formate C-acetyltransferase]-glycin-2-yl radical  (cytosol)

186. acyl-[acyl-carrier-protein]:NAD+ oxidoreductase, EC 1.3.1.9
   NADH + H+ + trans-2,3-Dehydroacyl-[acyl-carrier protein] => NAD + Acyl-[acyl-carrier protein]  (cytosol)

187. Acyl-[acyl-carrier protein]:NADP+ oxidoreductase (A-specific), EC 1.3.1.10, 1.3.1.39
   NADPH + H+ + trans-2,3-Dehydroacyl-[acyl-carrier protein] => NADP + Acyl-[acyl-carrier protein]  (cytosol)

188. NADH:ubiquinone oxidoreductase, EC 1.6.5.3
   NADH + H+ + Q => NAD + QH2  (cytosol)

189. Haloacetate halidohydrolase, EC 3.8.1.3
   H2O + Haloacetate <=> H+ + Glycolate + Halide  (cytosol)

190. (S)-2-haloacid halidohydrolase, EC 3.8.1.2, 3.8.1.10
   H2O + (S)-2-Haloacid <=> 2 H+ + Halide + (R)-2-Hydroxyacid  (cytosol)

191. ATP:protein-L-histidine N(pi)-phosphotransferase, EC 2.7.13.1
   ADP + H+ + Protein N-pros-phosphohistidine => ATP + Protein histidine  (cytosol)

192. UDP-N-acetyl-D-glucosamine:phosphatidylinositol, EC 2.4.1.198
   UDP-N-acetylglucosamine + 1-Phosphatidyl-myo-inositol <=> UDP + N-Acetyl-D-glucosaminylphosphatidylinositol  (cytosol)

193. rxn06285, EC 2.1.1.72
   S-Adenosyl-L-methionine + DNA adenine => S-Adenosyl-homocysteine + H+ + DNA 6-methylaminopurine  (cytosol)

194. tRNA-uridine uracilmutase, EC 5.4.99.12
   tRNA uridine => tRNA pseudouridine  (cytosol)

195. alpha-L-fucoside fucohydrolase, EC 3.2.1.51
   H2O + alpha-L-Fucoside => Alcohol + L-Fucose  (cytosol)

196. ADP-D-ribosyl-[dinitrogen reductase] ADPribosylhydrolase, EC 3.2.2.24
   H2O + ADP-D-ribosyl-[dinitrogen reductase] <=> ADP-D-ribose + [Dinitrogen reductase]  (cytosol)

197. rxn06394, EC 3.2.1.18
   H2O + GM3 => Neu5Ac + LacCer  (cytosol)

198. tRNA-guanine:queuine tRNA-ribosyltransferase, EC 2.4.2.29
   Base Q + tRNA guanine => H+ + Guanine + tRNA queuine  (cytosol)

199. Monoamide of a dicarboxylic acid amidohydrolase, EC 3.5.1.3
   H2O + Monoamide of a dicarboxylic acid => NH3 + Dicarboxylate  (cytosol)

200. NADH:protein-disulfide oxidoreductase, EC 1.8.1.8
   NAD + Protein dithiol => NADH + H+ + Protein disulfide  (cytosol)

201. NADPH:protein-disulfide oxidoreductase, EC 1.8.1.8
   NADP + Protein dithiol <=> NADPH + H+ + Protein disulfide  (cytosol)

202. UDPglucose:poly(glycerol-phosphate) alpha-D-glucosyltransferase, EC 2.4.1.52
   UDP-glucose + (Glycerophosphate)n <=> UDP + alpha-D-Glucosylpoly(glycerol phosphate)  (cytosol)

203. S-(2-Hydroxyacyl)glutathione hydrolase, EC 3.1.2.6
   H2O + S-(2-Hydroxyacyl)glutathione => GSH + 2-Hydroxy carboxylate  (cytosol)

204. Aminoacyl-tRNA aminoacylhydrolase, EC 3.1.1.29
   H2O + N-Substituted aminoacyl-tRNA => H+ + tRNA + N-Substituted amino acid  (cytosol)

205. 2'-Deoxyribonucleoside triphosphate:oxydized-thioredoxin, EC 1.17.4.2
   Ribonucleoside triphosphate + trdrd => H2O + 2'-Deoxyribonucleoside triphosphate + trdox  (cytosol)

206. UDP-N-acetyl-D-glucosamine:N-acetyl-D-glucosaminyl diphosphodolichol, EC 2.4.1.141
   UDP-N-acetylglucosamine + N-Acetyl-D-glucosaminyldiphosphodolichol <=> UDP + Chitobiosyldiphosphodolichol  (cytosol)

207. rxn06760, EC 3.2.1.18
   H2O + GD1a => Neu5Ac + GM1  (cytosol)

208. D-Galactosyl-N-acetyl-D-galactosaminyl-(N-acetylneuraminyl)-D-, EC 3.2.1.23
   H2O + GM1 => Galactose + GM2  (cytosol)

209. rxn06752, EC 3.2.1.18
   H2O + GM2 => Neu5Ac + GA2  (cytosol)

210. rxn06889, EC 1.1.1.1
   cis-3-Chloro-2-propene-1-ol => 2 H+ + cis-3-Chloroallyl aldehyde  (cytosol)

211. rubredoxin:superoxide oxidoreductase, EC 1.15.1.2
   2 H+ + O2- + Reduced rubredoxin <=> H2O2 + Oxidized rubredoxin  (cytosol)

212. rxn07056, EC 3.5.1.1, 3.5.1.2, 3.5.1.3, 3.5.1.4, 3.5.1.5, 3.5.1.6, 3.5.1.12, 3.5.1.19, 3.5.1.20, 3.5.1.29, 3.5.1.30, 3.5.1.35, 3.5.1.38, 3.5.1.42, 3.5.1.43, 3.5.1.44
   H2O + Amide => NH3 + Carboxylic acid  (cytosol)

213. rxn07059, EC 3.5.3.5, 3.5.3.6, 3.5.3.9, 3.5.3.12, 3.5.3.13
   NH3 + Amide => H2O + H+ + Amidines  (cytosol)

214. 3-oxoacyl-[acyl-carrier-protein] reductase (n-C12:1), EC 1.1.1.100
   NADPH + H+ + 3-oxo-cis-dodec-5-enoyl-[acyl-carrier protein] => NADP + (R)-3-hydroxy-cis-dodec-5-enoyl-[acyl-carrier protein]  (cytosol)

215. 3-oxoacyl-[acyl-carrier-protein] reductase (n-C14:1), EC 1.1.1.100
   NADPH + H+ + 3-oxo-cis-myristol-7-eoyl-[acyl-carrier protein] => NADP + (R)-3-hydroxy-cis-myristol-7-eoyl-[acyl-carrier protein]  (cytosol)

216. 3-oxoacyl-[acyl-carrier-protein] reductase (n-C16:1), EC 1.1.1.100
   NADPH + H+ + 3-oxo-cis-palm-9-eoyl-[acyl-carrier protein] => NADP + (R)-3-hydroxy-cis-palm-9-eoyl-[acyl-carrier protein]  (cytosol)

217. 3-oxoacyl-[acyl-carrier-protein] reductase (n-C18:0), EC 1.1.1.100
   NADPH + H+ + 3-Oxooctadecanoyl-[acyl-carrier protein] => NADP + R-3-Hydroxyoctadecanoyl-acyl-carrierprotein-  (cytosol)

218. 3-oxoacyl-[acyl-carrier-protein] reductase (n-C18:1), EC 1.1.1.100
   NADPH + H+ + 3-oxo-cis-vacc-11-enoyl-[acyl-carrier protein] => NADP + (R)-3-hydroxy-cis-vacc-11-enoyl-[acyl-carrier protein]  (cytosol)

219. 3-oxoacyl-[acyl-carrier-protein] reductase (n-C4:0), EC 1.1.1.100
   NADPH + H+ + Acetoacetyl-ACP => NADP + (R)-3-Hydroxyacyl-[acyl-carrier protein]  (cytosol)

220. aminopeptidase (pro-gly), EC 3.4.11.2
   H2O + L-Prolinylglycine <=> Glycine + L-Proline  (cytosol)

221. glycine-cleavage complex (lipoamide), mitochondrial, EC 1.4.4.2
   Glycine + H+ + Lipoamide <=> CO2 + S-aminomethyldihydrolipoamide  (cytosol)

222. Biotin synthase, EC 2.8.1.6
   S-Adenosyl-L-methionine + S + Dethiobiotin => L-Methionine + H+ + BIOT + 5'-Deoxyadenosine  (cytosol)

223. diacylglycerol kinase (n-C12:0), EC 2.7.1.107
   ATP + 1,2-Diacyl-sn-glycerol didodecanoyl => ADP + 1,2-didodecanoyl-sn-glycerol 3-phosphate  (cytosol)

224. diacylglycerol kinase (n-C14:0), EC 2.7.1.107
   ATP + 1,2-Diacyl-sn-glycerol ditetradecanoyl => ADP + 1,2-ditetradecanoyl-sn-glycerol 3-phosphate  (cytosol)

225. diacylglycerol kinase (n-C14:1), EC 2.7.1.107
   ATP + 1,2-Diacyl-sn-glycerol ditetradec-7-enoyl => ADP + 1,2-ditetradec-7-enoyl-sn-glycerol 3-phosphate  (cytosol)

226. diacylglycerol kinase (n-C16:0), EC 2.7.1.107
   ATP + 1,2-Diacyl-sn-glycerol dihexadecanoyl => ADP + 1,2-dihexadecanoyl-sn-glycerol 3-phosphate  (cytosol)

227. diacylglycerol kinase (n-C16:1), EC 2.7.1.107
   ATP + 1,2-Diacyl-sn-glycerol dihexadec-9-enoyl => ADP + 1,2-dihexadec-9-enoyl-sn-glycerol 3-phosphate  (cytosol)

228. diacylglycerol kinase (n-C18:0), EC 2.7.1.107
   ATP + 1,2-Diacyl-sn-glycerol dioctadecanoyl => ADP + 1,2-dioctadecanoyl-sn-glycerol 3-phosphate  (cytosol)

229. diacylglycerol kinase (n-C18:1), EC 2.7.1.107
   ATP + 1,2-Diacyl-sn-glycerol dioctadec-11-enoyl => ADP + 1,2-dioctadec-11-enoyl-sn-glycerol 3-phosphate  (cytosol)

230. enoyl-[acyl-carrier-protein] reductase (NADH) (n-C12:1), EC 1.3.1.9
   NADH + H+ + trans-3-cis-5-dodecenoyl-[acyl-carrier protein] => NAD + cis-dodec-5-enoyl-[acyl-carrier protein]  (cytosol)

231. enoyl-[acyl-carrier-protein] reductase (NADPH) (n-C12:1), EC 1.3.1.10
   NADPH + H+ + trans-3-cis-5-dodecenoyl-[acyl-carrier protein] => NADP + cis-dodec-5-enoyl-[acyl-carrier protein]  (cytosol)

232. enoyl-[acyl-carrier-protein] reductase (NADH) (n-C14:1), EC 1.3.1.9
   NADH + H+ + trans-3-cis-7-myristoleoyl-[acyl-carrier protein] => NAD + Tetradecenoyl-ACP  (cytosol)

233. enoyl-[acyl-carrier-protein] reductase (NADPH) (n-C14:1), EC 1.3.1.10
   NADPH + H+ + trans-3-cis-7-myristoleoyl-[acyl-carrier protein] => NADP + Tetradecenoyl-ACP  (cytosol)

234. enoyl-[acyl-carrier-protein] reductase (NADH) (n-C16:1), EC 1.3.1.9
   NADH + H+ + trans-3-cis-9-palmitoleoyl-[acyl-carrier protein] => NAD + Hexadecenoyl-ACP  (cytosol)

235. enoyl-[acyl-carrier-protein] reductase (NADPH) (n-C16:1), EC 1.3.1.10
   NADPH + H+ + trans-3-cis-9-palmitoleoyl-[acyl-carrier protein] => NADP + Hexadecenoyl-ACP  (cytosol)

236. enoyl-[acyl-carrier-protein] reductase (NADH) (n-C18:0), EC 1.3.1.9
   NADH + H+ + trans-octadec-2-enoyl-[acyl-carrier protein] => NAD + Octadecanoyl-ACP  (cytosol)

237. enoyl-[acyl-carrier-protein] reductase (NADPH) (n-C18:0), EC 1.3.1.10
   NADPH + H+ + trans-octadec-2-enoyl-[acyl-carrier protein] => NADP + Octadecanoyl-ACP  (cytosol)

238. enoyl-[acyl-carrier-protein] reductase (NADH) (n-C18:1), EC 1.3.1.9
   NADH + H+ + trans-3-cis-11-vacceoyl-[acyl-carrier protein] => NAD + Octadecenoyl-ACP  (cytosol)

239. enoyl-[acyl-carrier-protein] reductase (NADPH) (n-C18:1), EC 1.3.1.10
   NADPH + H+ + trans-3-cis-11-vacceoyl-[acyl-carrier protein] => NADP + Octadecenoyl-ACP  (cytosol)

240. fatty-acid-CoA ligase (decanoate transport via vectoral Co-A coupling), EC 6.2.1.3
   ATP + CoA + H+ + Decanoate => PPi + AMP + Decanoyl-CoA  (cytosol)

241. fatty-acid-CoA ligase (dodecanoate transport via vectoral Co-A coupling), EC 6.2.1.3
   ATP + CoA + H+ + ddca => PPi + AMP + Lauroyl-CoA  (cytosol)

242. fatty-acid-CoA ligase (tetradecenoate transport via vectoral Co-A coupling), EC 6.2.1.3
   ATP + CoA + H+ + tetradecenoate => PPi + AMP + Tetradecenoyl-CoA  (cytosol)

243. fatty-acid-CoA ligase (hexadecenoate transport via vectoral Co-A coupling), EC 6.2.1.3
   ATP + CoA + H+ + hexadecenoate => PPi + AMP + Hexadecenoyl-CoA  (cytosol)

244. fatty-acid-CoA ligase (octadecanoate transport via vectoral Co-A coupling), EC 6.2.1.3
   ATP + CoA + H+ + ocdca => PPi + AMP + strcoa  (cytosol)

245. fatty-acid-CoA ligase (octadecenoate transport via vectoral Co-A coupling), EC 6.2.1.3
   ATP + CoA + H+ + octadecenoate => PPi + AMP + Octadecenoyl-CoA  (cytosol)

246. fatty-acid-CoA ligase (hexanoate transport via vectoral Co-A coupling), EC 6.2.1.3
   ATP + CoA + H+ + Hexanoate => PPi + AMP + Hexanoyl-CoA  (cytosol)

247. fatty-acid-CoA ligase (octanoate transport via vectoral Co-A coupling), EC 6.2.1.3
   ATP + CoA + H+ + octanoate => PPi + AMP + Octanoyl-CoA  (cytosol)

248. Glycerophosphodiester phosphodiesterase (Glycerophosphoserine), EC 3.1.4.46
   H2O + Glycerophosphoserine => L-Serine + Glycerol-3-phosphate  (cytosol)

249. Glycerophosphodiester phosphodiesterase (Glycerophosphoglycerol), EC 3.1.4.46
   H2O + Glycerophosphoglycerol => Glycerol-3-phosphate + Glycerol  (cytosol)

250. heptosyltransferase IV (LPS core synthesis), EC 2.4.1.56
   ADP-L-glycero-D-manno-heptose + glucosyl-glucosyl-galactosyl-glucosyl-inner core oligosaccharide lipid A <=> ADP + core oligosaccharide lipid A  (cytosol)

251. Lysyl-tRNA synthetase, EC 6.1.1.6
   ATP + L-Lysine + H+ + tRNA(Lys) => PPi + AMP + L-Lysine-tRNA (Lys)  (cytosol)

252. murein L,D-carboxypeptidase (murein5px4p) (periplasm), EC 3.4.17.13
   H2O + two disacharide linked murein units, pentapeptide crosslinked tetrapeptide (A2pm->D-ala) (middle of chain) <=> Ala-Ala + two disacharide linked murein units, tripeptide crosslinked tetrapeptide (A2pm->D-ala) (middle of chain)  (cytosol)

253. murein L,D-carboxypeptidase (murein5p5p) (periplasm), EC 3.4.17.13
   H2O + two linked disacharide pentapeptide murein units (uncrosslinked, middle of chain) <=> Ala-Ala + two linked disacharide pentapeptide and tripeptide murein units (uncrosslinked, middle of chain)  (cytosol)

254. murein L,D-carboxypeptidase (murein5px3p) (periplasm), EC 3.4.17.13
   H2O + two disacharide linked murein units, pentapeptide corsslinked tripeptide (A2pm->A2pm) (middle of chain) <=> Ala-Ala + two disacharide linked murein units, tripeptide crosslinked tripeptide (A2pm->A2pm) (middle of chain)  (cytosol)

255. 5'-nucleotidase (dIMP), EC 3.1.3.5
   H2O + dIMP => Phosphate + H+ + Deoxyinosine  (cytosol)

256. Nucleoside triphosphate tripolyhydrolase, EC 3.1.5.1
   H2O + GTP => H+ + Guanosine + Triphosphate  (cytosol)

257. protoporphyrinogen oxidase (aerobic), EC 1.3.3.4
   1.5 O2 + ProtoporphyrinogenIX => 3 H2O + Protoporphyrin  (cytosol)

258. ferrochelatase
   Fe2+ + Protoporphyrin <=> Heme + 2 H+  (cytosol)

259. protoporphyrinogen oxidase (anaerobic), EC 1.3.3.4
   3 Fumarate + ProtoporphyrinogenIX => 3 Succinate + Protoporphyrin  (cytosol)

260. UDP-N-acetyl-D-glucosamine pyrophosphohydrolase (periplasm), EC 3.6.1.45
   H2O + UDP-N-acetylglucosamine => UMP + N-Acetyl-D-glucosamine1-phosphate  (cytosol)

261. N-acetyl-D-glucosamine 1-phosphatase (periplasm), EC 3.1.3.10
   H2O + N-Acetyl-D-glucosamine1-phosphate => Phosphate + H+ + N-Acetyl-D-glucosamine  (cytosol)

262. UDPgalactose pyrophosphohydrolase, EC 3.6.1.45
   H2O + UDP-galactose => UMP + D-Galactose 1-phosphate  (cytosol)

263. D-galactose 1-phosphatase, EC 3.1.3.10
   H2O + D-Galactose 1-phosphate => Phosphate + H+ + Galactose  (cytosol)

264. UDP-D-glucuronate pyrophosphohydrolase (periplasm), EC 3.6.1.45
   H2O + UDPglucuronate => UMP + D-Glucuronate 1-phosphate  (cytosol)

265. 1,4-alpha-glucan branching enzyme, EC 2.4.1.18
   Amylose <=> Glycogen  (cytosol)

266. cpd00155 phosphorylase, EC 2.4.1.1
   Phosphate + H+ + Glycogen <=> Glucose-1-phosphate + glycogen(n-1)  (cytosol)

267. glycogen phosphorylase, EC 2.4.1.1
   Phosphate + H+ + branching glycogen <=> Glucose-1-phosphate + glycogen(n-1)branch  (cytosol)

268. glycogen synthase (ADPGlc), EC 2.4.1.21
   ADPglucose + glycogen(n-1) <=> ADP + Glycogen  (cytosol)

269. 1,4-alpha-glucan branching enzyme (glycogen -> bglycogen), EC 2.4.1.18
   Glycogen <=> branching glycogen  (cytosol)

270. glycogen synthase (UDPGlc), EC 2.4.1.11
   UDP-glucose + glycogen(n-1) <=> UDP + Glycogen  (cytosol)

271. fatty-acid--CoA ligase (n-C26:0), peroxisomal, EC 6.2.1.3
   ATP + CoA + H+ + hexacosanoate => PPi + AMP + Hexacosanoyl-CoA  (cytosol)

272. fatty-acid--CoA ligase (n-C24:0), peroxisomal, EC 6.2.1.3
   ATP + CoA + H+ + tetracosanoate => PPi + AMP + Lignoceroyl-CoA  (cytosol)

273. fatty-acid--CoA ligase (octadecynoate), EC 6.2.1.3
   ATP + CoA + H+ + octadecynoate => PPi + AMP + Octadecynoyl-CoA  (cytosol)

274. NADH dehydrogenase, mitochondrial, EC 1.6.99.3
   NADH + H+ + Ubiquinone-6 => NAD + Ubiquinol-6  (cytosol)

275. biotin synthase, EC 2.8.1.6
   S + Dethiobiotin => 2 H+ + BIOT  (cytosol)

276. ATP adenylyltransferase, EC 2.7.7.53
   GDP + GTP <=> Phosphate + H+ + GppppG  (cytosol)

277. ATP adenylyltransferase, EC 2.7.7.53
   Phosphate + H+ + P1-(5'-adenosyl),P4-(5'-guanosyl) tetraphosphate => ADP + GTP  (cytosol)

278. 4-amino-5-hydroxymethyl-2-methylpyrimidine synthetase
   AIR => Phosphate + Glycolaldehyde + Toxopyrimidine  (cytosol)

279. cytosine 5-methyltransferase, EC 2.1.1.37
   S-Adenosyl-L-methionine + Cytosine => S-Adenosyl-homocysteine + H+ + 5-Methylcytosine  (cytosol)

280. alpha-amylase, EC 3.2.1.1
   Starch <=> Dextrin  (cytosol)

281. alpha-N-arabinofuranosidase, EC 3.2.1.55
   2 H2O + Arabinan <=> 3 L-Arabinose  (cytosol)

282. fatty-acid--CoA ligase (Iso-C16:1), EC 6.2.1.3
   ATP + CoA + Fatty acid (Iso-C16:1) => PPi + AMP + Iso-C16:1 CoA  (cytosol)

283. fatty-acid--CoA ligase (anteiso-C17:1), EC 6.2.1.3
   ATP + CoA + Fatty acid (Anteiso-C17:1) => PPi + AMP + Anteiso-C17:1 CoA  (cytosol)

284. fatty-acid--CoA ligase (Iso-C17:1), EC 6.2.1.3
   ATP + CoA + Fatty acid (Iso-C17:1) => PPi + AMP + Iso-C17:1 CoA  (cytosol)

285. dCMP deaminase (CMP), EC 3.5.4.12
   H2O + CMP + H+ => NH3 + UMP  (cytosol)

286. NAD kinase (dTTP), EC 2.7.1.23
   NAD + TTP => NADP + dTDP  (cytosol)

287. cob(I)alamin adenosyltransferase, EC 2.5.1.17
   H2O + ATP + Cbl <=> Phosphate + PPi + Calomide  (cytosol)

288. CDP-glycerol:poly(glycerophosphate) glycerophosphotransferase, EC 2.7.8.12
   45 CDPglycerol + N-Acetyl-beta-D-mannosaminyl-1,4-N-acetyl-D- glucosaminyldiphosphoundecaprenol => 45 CMP + Prenol-45n teichoic acid  (cytosol)

289. Poly(glycerol-phosphate) alpha-glucosyltransferase, EC 2.4.1.52
   45 UDP-glucose + Prenol-45n teichoic acid => 45 UDP + Prenol-45n teichoic acid-glucose substituted  (cytosol)

290. Teichoic acid (unsubstituted) export, EC 3.6.3.40
   Prenol-45n teichoic acid + Peptidoglycan polymer (n-1 subunits) => Undecaprenylphosphate + glycerol teichoic acid (n=45), linked, unsubstituted  (cytosol)

291. Teichoic acid (D-alanine substituted) export, EC 3.6.3.40
   Prenol-45n teichoic acid-alanine substituted + Peptidoglycan polymer (n-1 subunits) => Undecaprenylphosphate + glycerol teichoic acid (n=45), linked, D-ala substituted  (cytosol)

292. isoheptadecanoyl-Diacylglycerol kinase, EC 2.7.1.107
   ATP + 1,2-Diisoheptadecanoyl-sn-glycerol => ADP + 1,2-diisoheptadecanoyl-sn-glycerol 3-phosphate  (cytosol)

293. anteisoheptadecanoyl-Diacylglycerol kinase, EC 2.7.1.107
   ATP + 1,2-Dianteisoheptadecanoyl-sn-glycerol => ADP + 1,2-dianteisoheptadecanoyl-sn-glycerol 3-phosphate  (cytosol)

294. isotetradecanoyl-Diacylglycerol kinase, EC 2.7.1.107
   ATP + 1,2-Diisotetradecanoyl-sn-glycerol => ADP + 1,2-diisotetradecanoyl-sn-glycerol 3-phosphate  (cytosol)

295. isopentadecanoyl-Diacylglycerol kinase, EC 2.7.1.107
   ATP + 1,2-Diisopentadecanoyl-sn-glycerol => ADP + 1,2-diisopentadecanoyl-sn-glycerol 3-phosphate  (cytosol)

296. anteisopentadecanoyl-Diacylglycerol kinase, EC 2.7.1.107
   ATP + 1,2-Dianteisopentadecanoyl-sn-glycerol => ADP + 1,2-dianteisopentadecanoyl-sn-glycerol 3-phosphate  (cytosol)

297. isohexadecanoyl-Diacylglycerol kinase, EC 2.7.1.107
   ATP + 1,2-Diisohexadecanoyl-sn-glycerol => ADP + 1,2-diisohexadecanoyl-sn-glycerol 3-phosphate  (cytosol)

298. palmitoyl-lipoteichoic acid synthesis (n=24), linked, unsubstituted, EC 2.7.8.12
   24 CDPglycerol + Diglucosyl-1,2 dipalmitoylglycerol => 24 CMP + Palmitoyllipoteichoic acid (n=24), linked, unsubstituted  (cytosol)

299. palmitoyl-lipoteichoic acid synthesis (n=24), linked, glucose substituted, EC 2.4.1.52
   24 UDP-glucose + Palmitoyllipoteichoic acid (n=24), linked, unsubstituted => 24 UDP + Palmitoyllipoteichoic acid (n=24), linked, glucose substituted  (cytosol)

300. myristoyl-lipoteichoic acid synthesis (n=24), linked, unsubstituted, EC 2.7.8.12
   24 CDPglycerol + Diglucosyl-1,2 dimyristoylglycerol => 24 CMP + Myristoyllipoteichoic acid (n=24), linked, unsubstituted  (cytosol)

301. myristoyl-lipoteichoic acid synthesis (n=24), linked, glucose substituted, EC 2.4.1.52
   24 UDP-glucose + Myristoyllipoteichoic acid (n=24), linked, unsubstituted => 24 UDP + Myristoyllipoteichoic acid (n=24), linked, glucose substituted  (cytosol)

302. stearoyl-lipoteichoic acid synthesis (n=24), linked, unsubstituted, EC 2.7.8.12
   24 CDPglycerol + Diglucosyl-1,2 distearoylglycerol => 24 CMP + Stearoyllipoteichoic acid (n=24), linked, unsubstituted  (cytosol)

303. stearoyl-lipoteichoic acid synthesis (n=24), linked, glucose substituted, EC 2.4.1.52
   24 UDP-glucose + Stearoyllipoteichoic acid (n=24), linked, unsubstituted => 24 UDP + Stearoyllipoteichoic acid (n=24), linked, glucose substituted  (cytosol)

304. isoheptadecanoyl-lipoteichoic acid synthesis (n=24), linked, unsubstituted, EC 2.7.8.12
   24 CDPglycerol + Diglucosyl-1,2 diisoheptadecanoylglycerol => 24 CMP + Isoheptadecanoyllipoteichoic acid (n=24), linked, unsubstituted  (cytosol)

305. isoheptadecanoyl-lipoteichoic acid synthesis (n=24), linked, glucose substituted, EC 2.4.1.52
   24 UDP-glucose + Isoheptadecanoyllipoteichoic acid (n=24), linked, unsubstituted => 24 UDP + Isoheptadecanoyllipoteichoic acid (n=24), linked, glucose substituted  (cytosol)

306. anteisoheptadecanoyl-lipoteichoic acid synthesis (n=24), linked, unsubstituted, EC 2.7.8.12
   24 CDPglycerol + Diglucosyl-1,2 dianteisoheptadecanoylglycerol => 24 CMP + Anteisoheptadecanoyllipoteichoic acid (n=24), linked, unsubstituted  (cytosol)

307. anteisoheptadecanoyl-lipoteichoic acid synthesis (n=24), linked, glucose substituted, EC 2.4.1.52
   24 UDP-glucose + Anteisoheptadecanoyllipoteichoic acid (n=24), linked, unsubstituted => 24 UDP + Anteisoheptadecanoyllipoteichoic acid (n=24), linked, glucose substituted  (cytosol)

308. isotetradecanoyl-lipoteichoic acid synthesis (n=24), linked, unsubstituted, EC 2.7.8.12
   24 CDPglycerol + Diglucosyl-1,2 diisotetradecanoylglycerol => 24 CMP + Isotetradecanoyllipoteichoic acid (n=24), linked, unsubstituted  (cytosol)

309. isotetradecanoyl-lipoteichoic acid synthesis (n=24), linked, glucose substituted, EC 2.4.1.52
   24 UDP-glucose + Isotetradecanoyllipoteichoic acid (n=24), linked, unsubstituted => 24 UDP + Isotetradecanoyllipoteichoic acid (n=24), linked, glucose substituted  (cytosol)

310. isopentadecanoyl-lipoteichoic acid synthesis (n=24), linked, unsubstituted, EC 2.7.8.12
   24 CDPglycerol + Diglucosyl-1,2 diisopentadecanoylglycerol => 24 CMP + Isopentadecanoyllipoteichoic acid (n=24), linked, unsubstituted  (cytosol)

311. isopentadecanoyl-lipoteichoic acid synthesis (n=24), linked, glucose substituted, EC 2.4.1.52
   24 UDP-glucose + Isopentadecanoyllipoteichoic acid (n=24), linked, unsubstituted => 24 UDP + Isopentadecanoyllipoteichoic acid (n=24), linked, glucose substituted  (cytosol)

312. anteisopentadecanoyl-lipoteichoic acid synthesis (n=24), linked, unsubstituted, EC 2.7.8.12
   24 CDPglycerol + Diglucosyl-1,2 dianteisopentadecanoylglycerol => 24 CMP + Anteisopentadecanoyllipoteichoic acid (n=24), linked, unsubstituted  (cytosol)

313. anteisopentadecanoyl-lipoteichoic acid synthesis (n=24), linked, glucose substituted, EC 2.4.1.52
   24 UDP-glucose + Anteisopentadecanoyllipoteichoic acid (n=24), linked, unsubstituted => 24 UDP + Anteisopentadecanoyllipoteichoic acid (n=24), linked, glucose substituted  (cytosol)

314. isohexadecanoyl-lipoteichoic acid synthesis (n=24), linked, unsubstituted, EC 2.7.8.12
   24 CDPglycerol + Diglucosyl-1,2 diisohexadecanoylglycerol => 24 CMP + Isohexadecanoyllipoteichoic acid (n=24), linked, unsubstituted  (cytosol)

315. isohexadecanoyl-lipoteichoic acid synthesis (n=24), linked, glucose substituted, EC 2.4.1.52
   24 UDP-glucose + Isohexadecanoyllipoteichoic acid (n=24), linked, unsubstituted => 24 UDP + Isohexadecanoyllipoteichoic acid (n=24), linked, glucose substituted  (cytosol)

316. fatty-acid--CoA ligase (Iso-C14:0), EC 6.2.1.3
   ATP + CoA + H+ + fa1 => PPi + AMP + Iso-C14:0 CoA  (cytosol)

317. fatty-acid--CoA ligase (anteiso-C15:0), EC 6.2.1.3
   ATP + CoA + H+ + fa4 => PPi + AMP + Anteiso-C15:0 CoA  (cytosol)

318. fatty-acid--CoA ligase (Iso-C15:0), EC 6.2.1.3
   ATP + CoA + H+ + fa3 => PPi + AMP + Iso-C15:0 CoA  (cytosol)

319. fatty-acid--CoA ligase (Iso-C16:0), EC 6.2.1.3
   ATP + CoA + H+ + fa6 => PPi + AMP + Iso-C16:0 CoA  (cytosol)

320. fatty-acid--CoA ligase (anteiso-C17:0), EC 6.2.1.3
   ATP + CoA + H+ + fa12 => PPi + AMP + Anteiso-C17:0 CoA  (cytosol)

321. fatty-acid--CoA ligase (Iso-C17:0), EC 6.2.1.3
   ATP + CoA + H+ + fa11 => PPi + AMP + Iso-C17:0 CoA  (cytosol)

322. S-Adenosyl-L-methionine:tRNA (guanine-N1-)-methyltransferase, EC 2.1.1.31
   S-Adenosyl-L-methionine + tRNA guanine => S-Adenosyl-homocysteine + H+ + tRNA containing N1-methylguanine  (cytosol)

323. S-Adenosyl-L-methionine:tRNA (guanine-N7-)-methyltransferase, EC 2.1.1.33
   S-Adenosyl-L-methionine + tRNA guanine => S-Adenosyl-homocysteine + tRNA containing N7-methylguanine  (cytosol)

324. S-Adenosyl-L-methionine:tRNA (guanosine-2'-O-)-methyltransferase, EC 2.1.1.34
   S-Adenosyl-L-methionine + tRNA guanine => S-Adenosyl-homocysteine + H+ + tRNA containing 2'-O-methylguanosine  (cytosol)

325. rxn11599, EC 3.5.2.6
   H2O + Penicillin G => H+ + Benzylpenicilloic acid  (cytosol)

326. Gly-Cys aminopeptidase, EC 3.4.11.2
   H2O + Gly-Cys => Glycine + L-Cysteine  (cytosol)

327. Gly-Leu aminopeptidase, EC 3.4.11.2
   H2O + Gly-Leu => Glycine + L-Leucine  (cytosol)

328. Gly-Phe aminopeptidase, EC 3.4.11.2
   H2O + Gly-Phe => Glycine + L-Phenylalanine  (cytosol)

329. Gly-Try aminopeptidase, EC 3.4.11.2
   H2O + Gly-Tyr => Glycine + L-Tyrosine  (cytosol)

330. 3-Hydroxybutyryl-CoA-hydratase
   H2O + Crotonyl-CoA <=> 3-Hydroxybutyryl-CoA  (cytosol)

331. 3-Hydroxybutyryl-CoA-reductase
   NAD + 3-Hydroxybutyryl-CoA <=> NADH + H+ + Acetoacetyl-CoA  (cytosol)

332. ferredoxin-NADP reductase, EC 1.18.1.2
   NADP + H+ + ferrodoxin (reduced form 4:2) <=> NADPH + ferrodoxin (oxidized form 4:2)  (cytosol)

333. D-lactate dehydrogenase, EC 1.1.2.4
   D-Lactate + Menaquinone 7 => Pyruvate + mql7  (cytosol)

334. D-lactate dehydrogenase, EC 1.1.2.4
   D-Lactate + methylmenaquinone 7 => Pyruvate + methymenaquinol 7  (cytosol)

335. NADH dehydrogenase (methylmenaquinone7 & no proton), EC 1.6.99.3
   NADH + H+ + methylmenaquinone 7 => NAD + methymenaquinol 7  (cytosol)

336. Peptidoglycan subunit synthesis
   2 Undecaprenyl-diphospho-N-acetylmuramoyl--N-acetylglucosamine-L-ala-D-glu-meso-2-6-diaminopimeloyl-D-ala-D-ala => 2 H+ + 2 Bactoprenyl diphosphate + two linked disacharide pentapeptide murein units (uncrosslinked, middle of chain)  (cytosol)

337. [enzyme]-S-sulfanylcysteine:tRNA-uridine sulfurtransferase(ATP-hydrolysing), EC 2.8.1.4
   ATP + tRNA uridine + C15812 <=> PPi + AMP + C15811 + tRNA containing s2U  (cytosol)

338. AMP,sulfite:(acceptor) oxidoreductase, EC 1.8.99.2
   AMP + Cytochrome c3+ + Selenite => 2 H+ + Cytochrome c2+ + Adenylylselenate  (cytosol)

339. AMP,sulfite:(acceptor) oxidoreductase, EC 1.8.99.2
   2 Cytochrome c2+ + Adenylylselenate => AMP + 2 Cytochrome c3+ + Selenite  (cytosol)

340. ATP:[protein]-L-tyrosine O-phosphotransferase (receptor-type), EC 2.7.10.1, 2.7.10.2, 2.7.12.1, 2.7.12.2
   ATP + Protein tyrosine => ADP + Protein tyrosine phosphate  (cytosol)

341. Protein-tyrosine-phosphate phosphohydrolase, EC 3.1.3.48
   H2O + Protein tyrosine phosphate => Phosphate + H+ + Protein tyrosine  (cytosol)

342. S-Adenosyl-L-methionine:protein-L-glutamate O-methyltransferase, EC 2.1.1.80
   S-Adenosyl-L-methionine + Protein glutamate => S-Adenosyl-homocysteine + Protein glutamate methyl ester  (cytosol)

343. Protein-L-glutamate-O4-methyl-ester acylhydrolase, EC 3.1.1.61
   H2O + Protein glutamate methyl ester <=> H+ + Methanol + Protein glutamate  (cytosol)